Glutathione metabolism - Dolichospermum flos-aquae
KEGG pathway dfs00480
Organism: Dolichospermum flos-aquae (Prokaryotes > Bacteria > Cyanobacteriota > Dolichospermum)
The steps and any description are KEGG's general ones. This genome's genes are matched to them by orthology.
Class: Metabolism > Metabolism of other amino acids

[Reactions]
gamma-L-Glutamyl-L-cysteine => Glutathione. ATP + gamma-L-Glutamyl-L-cysteine + Glycine <=> ADP + Orthophosphate + Glutathione (R00497, EC 6.3.2.3). Catalysed by glutathione synthase: gshB (HGD76_17390).
5-Oxoproline => L-Glutamate. ATP + 5-Oxoproline + 2 H2O <=> ADP + Orthophosphate + L-Glutamate (R00251, EC 3.5.2.9). Catalysed by 5-oxoprolinase (ATP-hydrolysing): HGD76_10960.
NADPH + Glutathione disulfide => NADP+ + Glutathione. 2 Glutathione + NADP+ <=> Glutathione disulfide + NADPH + H+ (R00115, EC 1.8.1.7). Catalysed by glutathione reductase (NADPH): gor (HGD76_00635).
Cys-Gly => Glycine + L-Cysteine. Cys-Gly + H2O <=> L-Cysteine + Glycine (R00899, EC 3.4.11.1, 3.4.11.2). Catalysed by leucyl aminopeptidase: HGD76_04245; aminopeptidase N: HGD76_12185.
RX + Glutathione => R-S-Glutathione. RX + Glutathione <=> Halide + R-S-Glutathione (R03522, EC 2.5.1.18). Catalysed by glutathione S-transferase: HGD76_00775, HGD76_08755, HGD76_14495, HGD76_21695, HGD76_24110.
R-S-Cysteinylglycine => S-Substituted L-cysteine + Glycine. R-S-Cysteinylglycine + H2O <=> S-Substituted L-cysteine + Glycine (R04951, EC 3.4.11.1, 3.4.11.2). Catalysed by leucyl aminopeptidase: HGD76_04245; aminopeptidase N: HGD76_12185.
NADP+ => NADPH. Isocitrate + NADP+ <=> 2-Oxoglutarate + CO2 + NADPH + H+ (R00267, EC 1.1.1.42). Catalysed by isocitrate dehydrogenase: HGD76_04760.
NADP+ => NADPH. 6-Phospho-D-gluconate + NADP+ <=> D-Ribulose 5-phosphate + CO2 + NADPH + H+ (R01528, EC 1.1.1.44). Catalysed by 6-phosphogluconate dehydrogenase: gndA (HGD76_18075).
NADP+ => NADPH. beta-D-Glucose 6-phosphate + NADP+ <=> D-Glucono-1,5-lactone 6-phosphate + NADPH + H+ (R02736, EC 1.1.1.363, 1.1.1.49). Catalysed by glucose-6-phosphate 1-dehydrogenase: HGD76_09800.
